# RNA processing > pre-mRNA splicing > U2-type-intron-specific major spliceosome > U1 small nuclear ribonucleoprotein particle (snRNP) > accessory protein activities > pre-mRNA-processing protein (PRP39)

Organism: Lotus japonicus
Source: MapMan bin assignment (PLAZA 5.0)

Genes assigned to this bin (2):
- Lj4g0027634
- Lj1g0017598

Identifier: 16.2.1.1.5.3
Parent bin: RNA processing > pre-mRNA splicing > U2-type-intron-specific major spliceosome > U1 small nuclear ribonucleoprotein particle (snRNP) > accessory protein activities
